Carbon fixation in photosynthetic organisms in Mycobacterium celatum
Subsystem of 28045.6 (emmamglass/ProbioticsAndWomensHealth), a genome-scale metabolic model of Mycobacterium celatum. It holds 3 reactions and 6 genes.
The model file names no subsystems; reactions are grouped by the subsystem or pathway that their identifiers have in BiGG, VMH, KEGG or MetaCyc, so a group may be only a fragment of its pathway.
Identifiers like rfa:A3L23_04943 are KEGG genes, often of other species, which seem to stand in for this genome's matching genes.

1. Transketolase, Putative, EC 2.2.1.1
   D-fructose-6-phosphate + Glyceraldehyde3-phosphate <=> D-Xylulose5-phosphate + D-Erythrose4-phosphate  (cytosol)
   Genes: rfa:A3L23_04943 or mkn:MKAN_27020 or apv:Apar_0129

2. Sedoheptulose 1,7-Bisphosphate D-Glyceraldehyde-3-Phosphate-Lyase, EC 4.1.2.-, 4.1.2.13
   Glycerone-phosphate + D-Erythrose4-phosphate <=> Sedoheptulose 1,7-bisphosphate  (cytosol)
   Genes: mxe:MYXE_07230 or mnv:MNVI_21420

3. D-fructose-6-phosphate D-erythrose-4-phosphate-lyase (adding phosphate, acetyl-phosphate-forming), EC 4.1.2.22
   6-O-phosphonato-beta-D-fructofuranose + Phosphate => H2O + Acetylphosphate + D-Erythrose4-phosphate  (cytosol)
   Genes: mnv:MNVI_41030